# RNA polymerase - Bombilactobacillus folatiphilus
KEGG pathway bfp03020
Organism: Bombilactobacillus folatiphilus (Prokaryotes > Bacteria > Bacilli > Bombilactobacillus)
Derived from the reference map by orthology, which does not show that the pathway is active here.
Only part of this genome's gene assignments is listed here.
Class: Genetic Information Processing > Transcription

[Genes]
- MOO45_01445: DNA-directed RNA polymerase subunit alpha [K03040; EC 2.7.7.6]
- MOO45_01255: DNA-directed RNA polymerase subunit beta [K03043; EC 2.7.7.6]
- rpoC (MOO45_01260): DNA-directed RNA polymerase subunit beta' [K03046; EC 2.7.7.6]
- rpoE (MOO45_01060): DNA-directed RNA polymerase subunit delta [K03048]
- rpoZ (MOO45_05225): DNA-directed RNA polymerase subunit omega [K03060; EC 2.7.7.6]
